A KEGG organism pathway
Organism: Burkholderia ambifaria AMMD (Prokaryotes > Bacteria > Betaproteobacteria > Burkholderia)
Genes are placed on KEGG's reference pathway by orthology. The organism may not use every step.

Genes:
- Bamb_5264: epoxide hydrolase [K21159]

Compounds on the reference map, across all species:
L-Tyrosine; Malonyl-CoA; Chorismate; D-Mannose 1-phosphate; 6-Methylsalicylate; C-1027 Chromophore; Aromatized C-1027 chromophore; dTDP-4-dimethylamino-4,6-dideoxy-5-C-methyl-D-allose; 3,4-Dihydro-7-methoxy-2-methylene-3-oxo-2H-1,4-benzoxazine-5-carbonyl-CoA; (S)-3-Chloro-4,5-dihydroxy-beta-phenylalanyl-[pcp]; 3,4-Dihydro-7-methoxy-2-methylene-3-oxo-2H-1,4-benzoxazine-5-carboxylic acid; Calicheamicin gamma(1)I; Neocarzinostatin chromophore; 2-Amino-2-deoxyisochorismate; 3-(1-Carboxyvinyloxy)anthranilate; (S)-3-Chloro-beta-tyrosyl-[pcp]; 2-Hydroxy-7-methoxy-5-methyl-1-naphthoate; 2-Hydroxy-7-methoxy-5-methyl-1-naphthoyl-CoA; 2-Hydroxy-5-methyl-1-naphthoate; 2,7-Dihydroxy-5-methyl-1-naphthoate; Maduropeptin chromophore; Kedarcidin chromophore; 3,4-Dihydro-2-methylene-3-oxo-2H-1,4-benzoxazine-5-carboxylate; 3,4-Dihydro-7-hydroxy-2-methylene-3-oxo-2H-1,4-benzoxazine-5-carboxylate; (S)-beta-Tyrosine; (S)-beta-Tyrosyl-[pcp]; 3-(4-Hydroxyphenyl)-3-oxopropanoyl-[pcp]; 6-Methylsalicylyl-CoA; 3,6-Dimethylsalicylyl-CoA; NDP-D-mannose; NDP-4-oxo-6-deoxy-D-mannose; NDP-2,6-dideoxy-D-glycero-hex-2-enos-4-ulose; NDP-2-amino-4-oxo-2,6-dideoxy-D-galactose; NDP-2-amino-2,6-dideoxy-D-galactose; NDP-2-methylamino-2,6-dideoxy-D-galactose; 3,6,8-Trihydroxy-2-naphthoate; 3,6,7,8-Tetrahydroxy-2-naphthoate; 3-Hydroxy-6,7,8-trimethoxy-2-naphthoate; 3-Hydroxy-7,8-dimethoxy-6-isopropoxy-2-naphthoate; 3-Hydroxy-7,8-dimethoxy-6-isopropoxy-2-naphthoyl-CoA; Azatyrosine; (R)-2-Aza-beta-tyrosine; (R)-2-Aza-beta-tyrosyl-[pcp]; (R)-2-Aza-3-chloro-beta-tyrosyl-[pcp]; Calicheamicinone; Calicheamicin T0; 4-Deoxy-4-thio-alpha-D-digitoxosyl-calicheamicin T0; Calicheamicin PsAg; Calicheamicin alpha1(I); Calicheamicin alpha3(I); Orsellinate-[acp]; 2-Methoxyorsellinate-[acp]; 5-Iodo-2-methoxyorsellinate-[acp]; 3-Hydroxy-5-iodo-2-methoxyorsellinate-[acp]; 5-Iodo-2,3-dimethoxyorsellinate-[acp]; dTDP-4-hydroxyamino-4,6-dideoxy-alpha-D-glucose; dTDP-4-deoxy-4-thio-alpha-D-digitoxose; dTDP-3-O-methyl-beta-L-rhamnose; dTDP-4-ethylamino-3-O-methyl-2,4-dideoxy-L-threo-pentopyranose; 3-Hydroxyhexadeca-4,6,8,10,12,14-hexaenoyl-[acp]; 1,3,5,7,9,11,13-Pentadecaheptaene; 3-(2-Chloro-3-hydroxy-4-methoxyphenyl)-3-hydroxypropanoyl-[pcp]; dTDP-madurosamine

The pathway described above: Biosynthesis of enediyne antibiotics - Burkholderia ambifaria AMMD
KEGG pathway bam01059
Class: Metabolism > Metabolism of terpenoids and polyketides

Enediyne natural products are potent antitumor antibiotics produced by a variety of Actinomycetes. Enediyne has a unique structure consisting of three building blocks: aromatic, sugar and enediyne core. The enediyne core contains two acetylenic groups conjugated to a double bond in a 9- or 10-membered ring, and it is synthesized by an iterative type I polyketide synthase and other tailoring proteins. The 10-membered enediyne such as calicheamicin also contains an allylic trisulfide group, which acts as a trigger for diradical formation. This diagram shows the biosynthesis of C-1027, maduropeptin, neocarzinostatin, kedarcidin and calicheamicin. Some aromatic moieties are synthesized via iterative type I polyketide synthases, and others are derived from chorismate and aromatic amino acids such as tyrosine and azatyrosine. Finally, the aromatic and sugar building blocks are attached to the enediyne core by acyltransferases, condensation enzymes and glucosyltransferases.

Related pathways:
- Phenylalanine, tyrosine and tryptophan biosynthesis; Polyketide sugar unit biosynthesis; Pyruvate metabolism
